GDP-mannose biosynthesis in Paragemmobacter aquarius
Subsystem of Gemmobacter-aquarius (paromita98/RECONSTRUCTION-OF-GENOME-SCALE-METABOLIC-MODEL), a genome-scale metabolic model of Paragemmobacter aquarius. It holds 8 reactions and 3 genes.

- D-glucose-6-phosphate <-> D-fructose-6-phosphate in the cytosol. D-glucose-6-phosphate aldose-ketose-isomerase (EC 5.3.1.9), encoded by NZ_CP028918_1_1829384_1827819.
- D-mannose-6-phosphate <-> D-fructose-6-phosphate in the cytosol. D-mannose-6-phosphate aldose-ketose-isomerase (EC 5.3.1.8), encoded by NZ_CP028919_1_126646_128046.
- beta-D-Glucose 6-phosphate <-> D-fructose-6-phosphate in the cytosol. beta-D-Glucose 6-phosphate ketol-isomerase (EC 5.3.1.9), encoded by NZ_CP028918_1_1829384_1827819.
- D-mannose-6-phosphate <-> D-Mannose1-phosphate in the cytosol. D-Mannose 6-phosphate 1,6-phosphomutase (EC 5.4.2.8, 2.7.5.7), encoded by NZ_CP028919_1_128076_129440.
- GTP + D-Mannose1-phosphate -> PPi + GDP-mannose in the cytosol. GTP:alpha-D-mannose-1-phosphate guanylyltransferase (EC 2.7.7.13), encoded by NZ_CP028919_1_126646_128046.
- D-glucose-6-phosphate <-> beta-D-Glucose 6-phosphate in the cytosol. alpha-D-Glucose 6-phosphate ketol-isomerase (EC 5.3.1.9), encoded by NZ_CP028918_1_1829384_1827819.
- D-mannose-6-phosphate <-> 6-O-phosphonato-beta-D-fructofuranose in the cytosol. D-mannose-6-phosphate aldose-ketose-isomerase (EC 5.3.1.8), encoded by NZ_CP028919_1_126646_128046.
- 6-O-phosphonato-alpha-D-glucopyranose <-> 6-O-phosphonato-beta-D-fructofuranose in the cytosol. alpha-D-Glucose 6-phosphate ketol-isomerase (EC 5.3.1.9), encoded by NZ_CP028918_1_1829384_1827819.

Genes: NZ_CP028918_1_1829384_1827819, NZ_CP028919_1_126646_128046, NZ_CP028919_1_128076_129440